Flagellar assembly - Candidatus Solibacter usitatus
KEGG pathway sus02040
Organism: Candidatus Solibacter usitatus (Prokaryotes > Bacteria > Acidobacteriota > Solibacter)
Genes are placed on KEGG's reference pathway by orthology. The organism may not use every step.
Class: Cellular Processes > Cell motility

[Genes]
Acid_0339: flagellar hook-basal body complex subunit FliE [K02408]
Acid_0340: flagellar M-ring protein FliF [K02409]
Acid_0341: flagellar motor switch protein FliG [K02410]
Acid_0342: Flagellar biosynthesis/type III secretory pathway protein-like protein [K02411]
Acid_0343: ATPase, FliI/YscN family [K02412; EC 7.4.2.8]
Acid_0344: hypothetical protein [K02413]
Acid_5365: flagellar motor switch protein FliM [K02416]
Acid_7459: surface presentation of antigens (SPOA) protein [K02417]
Acid_7468: flagellar motor switch protein FliN [K02417]
Acid_7460: hypothetical protein [K02418]
Acid_7461: flagellar biosynthetic protein FliP [K02419]
Acid_7462: export protein FliQ, family 3 [K02420]
Acid_7463: type III secretion system inner membrane R protein [K02421]
Acid_7465: flagellar biosynthesis protein FlhA [K02400]
Acid_7464: type III secretion exporter [K02401]
Acid_7452: SAF domain [K02386]
Acid_0337: flagellar basal-body rod protein FlgB [K02387]
Acid_0338: flagellar basal-body rod protein FlgC [K02388]
Acid_7457: flagellar hook capping protein [K02389]
Acid_7458: protein of unknown function DUF1078 domain protein [K02390]
Acid_7454: flagellar basal body rod protein [K02391]
Acid_7453: flagellar basal-body rod protein FlgG [K02392]
Acid_7451: flagellar L-ring protein [K02393]
Acid_7450: flagellar P-ring protein [K02394]
Acid_7449: hypothetical protein [K02395]
Acid_7143: flagellar hook-associated protein FlgK [K02396]
Acid_7142: flagellar hook-associated protein 3 [K02397]
Acid_0327: flagellin domain protein [K02406]
Acid_0329: flagellin domain protein [K02406]
Acid_0330: flagellar hook-associated 2 domain protein [K02407]
Acid_7448: flagellar protein FliS [K02422]
Acid_0332: MotA/TolQ/ExbB proton channel [K02556]
Acid_1251: chemotaxis protein [K02556]
Acid_5888: chemotaxis protein [K02556]
Acid_0331: OmpA/MotB domain protein [K02557]
Acid_1252: OmpA/MotB domain protein [K02557]
Acid_5889: OmpA/MotB domain protein [K02557]
Acid_0796: RNA polymerase, sigma 70 subunit, RpoD family [K03086]
Acid_1008: RNA polymerase, sigma 70 subunit, RpoD family [K03086]
Acid_7397: RNA polymerase, sigma 54 subunit, RpoN [K03092]
Acid_6207: RNA polymerase, sigma 28 subunit, FliA/WhiG family [K02405]
Acid_7467: RNA polymerase, sigma 28 subunit, FliA/WhiG family [K02405]
